D-galactose degradation I (Leloir pathway)

Organism: Oryza glaberrima
Source: OglaberrimaCyc enzyme list, placed on PMN pathways by enzyme name (computationally predicted pathway/genome database)

Reaction steps:
1. UDP-α-D-galactose <=> UDP-α-D-glucose (EC 5.1.3.2; UDPGLUCEPIM-RXN)
   enzyme: UDP-glucose 4-epimerase, encoded by ORGLA12G0092900, ORGLA09G0039300, ORGLA08G0111700, ORGLA05G0244800
   follows step 4
2. β-D-galactopyranose => α-D-galactopyranose (EC 5.1.3.3; ALDOSE1EPIM-RXN)
   enzyme: aldose 1-epimerase, encoded by ORGLA04G0118000, ORGLA04G0118100, ORGLA10G0023300, ORGLA03G0183300
3. α-D-galactopyranose + ATP => H+ + α-D-galactose 1-phosphate + ADP (EC 2.7.1.6; GALACTOKIN-RXN)
   enzyme: galactokinase, encoded by ORGLA03G0367300
4. UDP-α-D-glucose + α-D-galactose 1-phosphate => UDP-α-D-galactose + α-D-glucopyranose 1-phosphate (EC 2.7.7.12; GALACTURIDYLYLTRANS-RXN)
   no enzyme is linked to this step in the database
   follows step 1
5. α-D-glucopyranose 1-phosphate <=> D-glucopyranose 6-phosphate (EC 5.4.2.2; PHOSPHOGLUCMUT-RXN)
   enzyme: phosphoglucomutase, encoded by ORGLA10G0037600, ORGLA03G0293900, ORGLA07G0109700

Genes (12): ORGLA12G0092900, ORGLA09G0039300, ORGLA08G0111700, ORGLA05G0244800, ORGLA04G0118000, ORGLA04G0118100, ORGLA10G0023300, ORGLA03G0183300, ORGLA03G0367300, ORGLA10G0037600, ORGLA03G0293900, ORGLA07G0109700

Identifier: PWY-6317
Synonyms: Leloir pathway
Pathway class: Galactose Degradation
Linked pathways: β-D-galactopyranose -> lactose degradation III; α-D-glucopyranose 1-phosphate -> glucose and glucose-1-phosphate degradation; D-glucopyranose 6-phosphate -> glycolysis I (from glucose 6-phosphate)
Evidence in the reference record: experimental

Summary (from the reference record of this pathway):
Summary from MetaCyc: The enzymes of the Leloir pathway (here named galactose degradation I (Leloir pathway)) catalyze the conversion of D-galactose to the more metabolically versatile D-glucopyranose 6-phosphate. This pathway is required since galactose itself cannot be used for glycolysis directly. In most organisms five enzymes are required to catalyze this conversion: a galactose-1-epimerase, a galactokinase, a galactose-1-phosphate uridylyltransferase, a UDP-glucose 4-epimerase, and a β-phosphoglucomutase. Galactose-1-epimerase participates by producing the galactokinase substrate α-D-galactose from its β-anomer [PMID 8647345]. The only product of this pathway is β-D-glucose 6-phosphate. The other product, UDP-α-D-glucose, is consumed by galactose-1-phosphate uridylyltransferase, forming a cycle. The cycle requires an initial amount of UDP-α-D-glucose, which is produced by EC 2.7.7.9, UTP—glucose-1-phosphate uridylyltransferase. The only difference between this pathway and the one described in D-galactose degradation V (Leloir pathway) is at the end of the pathway. Here α-D-glucose 1-phosphate first mutarotates spontaneously to form β-D-glucose 1-phosphate, which is converted to β-D-glucose 6-phosphate by EC 5.4.2.6, β-phosphoglucomutase. In D-galactose degradation V (Leloir pathway) α-D-glucose 1-phosphate is converted directly to D-glucopyranose 6-phosphate by the action of EC 5.4.2.2, phosphoglucomutase (α-D-glucose-1,6-bisphosphate-dependent) or EC 5.4.2.5, phosphoglucomutase (glucose-cofactor).
